L-leucine biosynthesis in Kocuria turfanensis

Class: Amino-acid biosynthesis. Proteins placed by automatic annotation (unreviewed entries).

Sub-pathway: L-leucine from 3-methyl-2-oxobutanoate
Step 1 of 4: 2-isopropylmalate synthase (EC 2.3.3.13). Genes: leuA (KTU01_16480, A0A512ICU9)
  3-methyl-2-oxobutanoate + acetyl-CoA + H2O = (2S)-2-isopropylmalate + CoA + H(+) [RHEA:21524]
Step 2 of 4: 3-isopropylmalate dehydratase (EC 4.2.1.33). Genes: leuD (KTU01_02750, A0A512I8W5), leuC (KTU01_02740, A0A512I8Z1)
  (2R,3S)-3-isopropylmalate = (2S)-2-isopropylmalate [RHEA:32287]
Step 4 of 4: branched-chain-amino-acid transaminase (EC 2.6.1.42). Genes: ilvE (KTU01_02420, A0A512I8T4)
  L-leucine + 2-oxoglutarate = 4-methyl-2-oxopentanoate + L-glutamate [RHEA:18321]
  L-valine + 2-oxoglutarate = 3-methyl-2-oxobutanoate + L-glutamate [RHEA:24813]
  L-isoleucine + 2-oxoglutarate = (S)-3-methyl-2-oxopentanoate + L-glutamate [RHEA:24801]
